1031753.3 (emmamglass/ProbioticsAndWomensHealth): Ubiquinone and other terpenoid-quinone biosynthesis
Organism: Campylobacter lanienae NCTC 13004
16 reactions and 16 genes.
The model file names no subsystems; reactions are grouped by the subsystem or pathway that their identifiers have in BiGG, VMH, KEGG or MetaCyc, so a group may be only a fragment of its pathway.
Identifiers like zal:AZF00_05625 are KEGG genes, often of other species, which seem to stand in for this genome's matching genes.

reaction | equation | compartment | EC | gene rule | PMID
4-Hydroxybenzoyl-CoA hydrolase | 4-Hydroxybenzoyl-CoA + H2O → 4-Hydroxybenzoate + CoA + H+ | cytosol | 3.1.2.23 | zal:AZF00_05625 or osg:BST96_13745 | -
All-Trans-Octaprenyl-Diphosphate:4-Hydroxybenzoate 3-Octaprenyltransferase | Farnesylfarnesylgeraniol + 4-Hydroxybenzoate → 3-Octaprenyl-4-hydroxybenzoate + PPi + H+ | cytosol | 2.5.1.-, 2.5.1.39 | clx:CLAN_1380 | -
Polyisopentenylpyrolinate:4-hydroxybenzoate nonaprenyltransferase | Polyprenyl diphosphate + 4-Hydroxybenzoate ⇌ PPi + H+ + 4-Hydroxy-3-polyprenylbenzoate | cytosol | 2.5.1.-, 2.5.1.39 | clx:CLAN_1380 | -
4-hydroxy-3-polyprenylbenzoate carboxy-lyase | 2-Polyprenylphenol + CO2 ⇌ 4-Hydroxy-3-polyprenylbenzoate + H+ | cytosol | 4.1.1.- | clx:CLAN_0321 or clx:CLAN_1261 | -
Tyrosine Transaminase | L-Tyrosine + 2-Oxoglutarate ⇌ p-hydroxyphenylpyruvate + L-Glutamate | cytosol | 2.6.1.1, 2.6.1.5, 2.6.1.57 | clx:CLAN_0682 or clx:CLAN_0346 | -
R08774 | 2-Polyprenyl-6-methoxy-1,4-benzoquinone + S-Adenosyl-L-methionine ⇌ 2-Polyprenyl-3-methyl-6-methoxy-1,4-benzoquinone + S-Adenosyl-homocysteine + H+ | cytosol | 2.1.1.201 | clx:CLAN_0339 | -
S-Adenosyl-L-Methione:Demethylmenaquinone Methyltransferase | 2dmmq7 + S-Adenosyl-L-methionine ⇌ mql7 + S-Adenosyl-homocysteine + H+ | cytosol | 2.1.1.163 | clx:CLAN_0339 | -
S-adenosyl-L-methione:demethylmenaquinol methyltransferase | Demethylmenaquinol + S-Adenosyl-L-methionine ⇌ Menaquinol + S-Adenosyl-homocysteine + H+ | cytosol | 2.1.1.163 | clx:CLAN_0339 | -
R05614 | 2-Octaprenyl-3-methyl-5-hydroxy-6-methoxy-1,4-benzoquinone + S-Adenosyl-L-methionine ⇌ Ubiquinone-8 + S-Adenosyl-homocysteine + 3 H+ | cytosol | 2.1.1.64 | mmn:midi_00199 or pprf:DPRO_PB0005 or camz:CVIC12175_0625 or cvo:CVOL_0041 or oar:OA238_c17230 | -
S-Adenosyl-L-Methionine:3-(All-Trans-Octaprenyl)Benzene-1,2-Diol 2-O-Methyltransferase | 2-Octaprenyl-6-hydroxyphenol + S-Adenosyl-L-methionine ⇌ 2-Octaprenyl-6-methoxyphenol + S-Adenosyl-homocysteine + H+ | cytosol | 2.1.1.222 | mmn:midi_00199 or pprf:DPRO_PB0005 or camz:CVIC12175_0625 or cvo:CVOL_0041 or oar:OA238_c17230 | -
S-Adenosyl-L-Methionine:3-Polyprenylcatechol 1-O-Methyltransferase; | 3-Polyprenylcatechol + S-Adenosyl-L-methionine ⇌ 2-Polyprenyl-6-methoxyphenol + S-Adenosyl-homocysteine + H+ | cytosol | 2.1.1.-, 2.1.1.222 | mmn:midi_00199 or pprf:DPRO_PB0005 or camz:CVIC12175_0625 or cvo:CVOL_0041 or oar:OA238_c17230 | -
R08781 | 2-Polyprenyl-3-methyl-5-hydroxy-6-methoxy-1,4-benzoquinone + S-Adenosyl-L-methionine ⇌ S-Adenosyl-homocysteine + Q | cytosol | 2.1.1.114, 2.1.1.64 | mmn:midi_00199 or pprf:DPRO_PB0005 or camz:CVIC12175_0625 or cvo:CVOL_0041 or oar:OA238_c17230 | -
Nadh:Menaquinone Oxidoreductase | NADH + H+ + mql7 ⇌ NAD + Menaquinol | cytosol | 1.6.5.2 | rfa:A3L23_01268 | -
rxn03397_c | 2-Octaprenyl-6-methoxy-1,4-benzoquinone + S-Adenosyl-L-methionine → 2-Octaprenyl-3-methyl-6-methoxy-1,4-benzoquinone + S-Adenosyl-homocysteine + H+ | cytosol | 2.1.1.201 | clx:CLAN_0339 | -
rxn04674 | Demethylphylloquinone + S-Adenosyl-L-methionine → Vitamin K1 + S-Adenosyl-homocysteine + H+ | cytosol | 2.1.1.163 | clx:CLAN_0339 | -
R08588 | Dehypoxanthine futalosine → Cyclic de-hypoxanthine futalosine + 2 H+ | cytosol | 1.21.-.- | saf:SULAZ_1656 or clx:CLAN_0657 | -